Organism: Ilumatobacter fluminis. Proteins placed by automatic annotation (unreviewed entries).

Sub-pathway: (S)-tetrahydrodipicolinate from L-aspartate
Step 1 of 4: aspartate kinase (EC 2.7.2.4). Genes: BDK89_4339 (A0A4V3EJK6)
  L-aspartate + ATP = 4-phospho-L-aspartate + ADP [RHEA:23776]
Step 2 of 4: aspartate-semialdehyde dehydrogenase (EC 1.2.1.11). Genes: asd (BDK89_0002, A0A4R7HUF1)
  L-aspartate 4-semialdehyde + phosphate + NADP(+) = 4-phospho-L-aspartate + NADPH + H(+) [RHEA:24284]
Step 3 of 4: 4-hydroxy-tetrahydrodipicolinate synthase (EC 4.3.3.7). Genes: dapA (BDK89_1393, A0A4R7HXL9)
  L-aspartate 4-semialdehyde + pyruvate = (2S,4S)-4-hydroxy-2,3,4,5-tetrahydrodipicolinate + H2O + H(+) [RHEA:34171]
Step 4 of 4: 4-hydroxy-tetrahydrodipicolinate reductase (EC 1.17.1.8). Genes: dapB (BDK89_1381, A0A4R7I045)
  (S)-2,3,4,5-tetrahydrodipicolinate + NADP(+) + H2O = (2S,4S)-4-hydroxy-2,3,4,5-tetrahydrodipicolinate + NADPH + H(+) [RHEA:35331]
  (S)-2,3,4,5-tetrahydrodipicolinate + NAD(+) + H2O = (2S,4S)-4-hydroxy-2,3,4,5-tetrahydrodipicolinate + NADH + H(+) [RHEA:35323]

Sub-pathway: LL-2,6-diaminopimelate from (S)-tetrahydrodipicolinate (succinylase route)
Step 1 of 3: 2,3,4,5-tetrahydropyridine-2,6-dicarboxylate N-succinyltransferase (EC 2.3.1.117). Genes: dapD (BDK89_3118, A0A4V3EJ98)
  (S)-2,3,4,5-tetrahydrodipicolinate + succinyl-CoA + H2O = (S)-2-succinylamino-6-oxoheptanedioate + CoA [RHEA:17325]

Sub-pathway: DL-2,6-diaminopimelate from LL-2,6-diaminopimelate
Step 1 of 1: diaminopimelate epimerase (EC 5.1.1.7). Genes: dapF (BDK89_2767, A0A4R7I0V1)
  (2S,6S)-2,6-diaminopimelate = meso-2,6-diaminopimelate [RHEA:15393]

Sub-pathway: L-lysine from DL-2,6-diaminopimelate
Step 1 of 1: diaminopimelate decarboxylase (EC 4.1.1.20). Genes: lysA (BDK89_1031, A0A4R7HXK9)
  meso-2,6-diaminopimelate + H(+) = L-lysine + CO2 [RHEA:15101]

Pathway: L-lysine biosynthesis via DAP pathway (amino-acid biosynthesis) in Ilumatobacter fluminis.
